MapMan bin: Nucleotide metabolism > deoxynucleotides > biosynthesis
Species: Sorghum bicolor
Database: MapMan bin assignment (PLAZA 5.0)
Identifier: 6.3.1
Parent bin: Nucleotide metabolism > deoxynucleotides
Child terms with annotated genes: Nucleotide metabolism > deoxynucleotides > biosynthesis > ribonucleoside-diphosphate reductase heterodimer (4); Nucleotide metabolism > deoxynucleotides > biosynthesis > thymidylate synthase (1)

Nucleotide metabolism > deoxynucleotides > biosynthesis > ribonucleoside-diphosphate reductase heterodimer (4):
- LOC8060204 (ribonucleoside-diphosphate reductase small chain)
- LOC8065749 (ribonucleoside-diphosphate reductase small chain)
- LOC8070903 (ribonucleoside-diphosphate reductase large subunit)
- LOC8084665 (ribonucleoside-diphosphate reductase large subunit)

Nucleotide metabolism > deoxynucleotides > biosynthesis > thymidylate synthase (1):
LOC8068714
